MapMan bin: Carbohydrate metabolism > starch metabolism > biosynthesis > ADP-glucose pyrophosphorylase complex > large subunit APL
Species: Solanum lycopersicum
Database: MapMan bin assignment (MapMan store resource 539)
Identifier: 3.2.2.3.1
Parent bin: Carbohydrate metabolism > starch metabolism > biosynthesis > ADP-glucose pyrophosphorylase complex

Genes assigned to this bin (3):
- AGP-S2 (ADP-glucose pyrophosphorylase large subunit)
- AgpL1 (ADP-glucose pyrophosphorylase large subunit)
- agpL3 (ADP-glucose pyrophosphorylase large subunit)
